MapMan bin: Protein modification > phosphorylation > TKL protein kinase superfamily > RLCK-IX receptor-like protein kinase families > receptor-like protein kinase (RLCK-IXa)
Species: Ceratophyllum demersum
Database: MapMan bin assignment (PLAZA 5.0)
Identifier: 18.4.1.39.1
Parent bin: Protein modification > phosphorylation > TKL protein kinase superfamily > RLCK-IX receptor-like protein kinase families

Genes assigned to this bin (3):
- CDE05G1800
- CDE05G2586
- CDE12G0783
